Photosynthesis > photophosphorylation > cytochrome b6/f complex > component PetL/VI
Medicago truncatula, MapMan bin assignment (PLAZA 5.0)

Identifier: 1.1.2.6
Parent bin: Photosynthesis > photophosphorylation > cytochrome b6/f complex

Genes assigned to this bin (3):
- Medtr8g045220
- Medtr5g061280
- Medtr2g103540
